One subsystem of Hypericibacter-adhaerens (paromita98/RECONSTRUCTION-OF-GENOME-SCALE-METABOLIC-MODEL), a genome-scale metabolic model of Hypericibacter adhaerens: 11 reactions and 16 genes.

reaction | equation | compartment | EC | gene rule | PMID
pyruvate:NAD+ 2-oxidoreductase (CoA-acetylating) | Pyruvate + NAD + CoA → CO2 + NADH + Acetyl-CoA | cytosol | 1.8.1.4, 1.6.4.3 | NZ_CP042582_1_2492774_2493724 or NZ_CP042582_1_2495157_2496497 or NZ_CP042582_1_2497176_2498597 or NZ_CP042582_1_5228566_5227175 or NZ_CP042582_1_582489_583832 | -
acetyl-CoA:enzyme N6-(dihydrolipoyl)lysine S-acetyltransferase | Acetyl-CoA + Dihydrolipoamide ⇌ CoA + S-Acetyldihydrolipoamide | cytosol | 2.3.1.12 | NZ_CP042582_1_2495157_2496497 | -
2-(alpha-Hydroxyethyl)thiamine diphosphate:lipoamide | 2-Hydroxyethyl-ThPP + Lipoamide ⇌ TPP + S-Acetyldihydrolipoamide | cytosol | 1.2.4.1 | NZ_CP042582_1_2492774_2493724 | -
pyruvate:thiamin diphosphate acetaldehydetransferase (decarboxylating) | H+ + Pyruvate + TPP → CO2 + 2-Hydroxyethyl-ThPP | cytosol | 2.2.1.6, 4.1.3.18 | (NZ_CP042582_1_1011603_1009966 or NZ_CP042582_1_1336927_1335323 or NZ_CP042582_1_1374191_1375942 or NZ_CP042582_1_2147610_2146015 or NZ_CP042582_1_2844001_2845590) and NZ_CP042582_1_2492774_2493724 | -
glycine synthase | NAD + Glycine + Tetrahydrofolate → CO2 + NH3 + NADH + 5-10-Methylenetetrahydrofolate | cytosol | 1.4.4.2 | (NZ_CP042582_1_884559_885899 and NZ_CP042582_1_885953_887389) or NZ_CP042582_1_2497176_2498597 or NZ_CP042582_1_2828131_2825822 or NZ_CP042582_1_5228566_5227175 or NZ_CP042582_1_582489_583832 or NZ_CP042582_1_883078_884154 | -
Dihydrolipoamide:NAD+ oxidoreductase | NAD + Dihydrolipoamide ⇌ H+ + NADH + Lipoamide | cytosol | 1.8.1.4, 1.6.4.3 | NZ_CP042582_1_2497176_2498597 or NZ_CP042582_1_5228566_5227175 or NZ_CP042582_1_582489_583832 | -
pyruvate:[dihydrolipoyllysine-residue acetyltransferase]-lipoyllysine 2-oxidoreductase (decarboxylating, acceptor-acetylating) | H+ + Pyruvate + Lipoamide → CO2 + S-Acetyldihydrolipoamide | cytosol | 1.2.4.1 | NZ_CP042582_1_2492774_2493724 | -
2-oxoadipate dehydrogenase complex | H+ + NAD + CoA + 2-Oxoadipate → CO2 + NADH + Glutaryl-CoA | cytosol | 1.2.4.2 | NZ_CP042582_1_5233598_5230734 or NZ_CP042582_1_2497176_2498597 or NZ_CP042582_1_5228566_5227175 or NZ_CP042582_1_5230663_5229395 or NZ_CP042582_1_582489_583832 | -
dihydrolipoylprotein:NAD+ oxidoreductase | NAD + Dihydrolipolprotein ⇌ H+ + NADH + Lipoylprotein | cytosol | 1.8.1.4, 1.6.4.3 | NZ_CP042582_1_2497176_2498597 or NZ_CP042582_1_5228566_5227175 or NZ_CP042582_1_582489_583832 | -
2-Oxoglutarate dehydrogenase complex | NAD + 2-Oxoglutarate + CoA → CO2 + NADH + Succinyl-CoA | cytosol | 1.2.4.2 | NZ_CP042582_1_5233598_5230734 or NZ_CP042582_1_2497176_2498597 or NZ_CP042582_1_5228566_5227175 or NZ_CP042582_1_5230663_5229395 or NZ_CP042582_1_582489_583832 | -
enzyme N6-(dihydrolipoyl)lysine:NAD+ oxidoreductase | NAD + Dihydrolipoamide-E ⇌ H+ + NADH + Enzyme N6-(lipoyl)lysine | cytosol | 1.8.1.4, 1.6.4.3 | NZ_CP042582_1_2497176_2498597 or NZ_CP042582_1_5228566_5227175 or NZ_CP042582_1_582489_583832 | -

Subsystem: pyruvate decarboxylation to acetyl CoA